D-gluconate degradation in Verticillium alfalfae VaMs.102

Class: Carbohydrate acid metabolism. Proteins placed by automatic annotation (unreviewed entries).

Member: gluconokinase (EC 2.7.1.12). Genes: VDBG_03237 (C9SDH6), VDBG_04821 (C9SID9)
  D-gluconate + ATP = 6-phospho-D-gluconate + ADP + H(+) [RHEA:19433]
